Propanoate degradation in Massilia cavernae

Class: Organic acid metabolism. Proteins placed by automatic annotation (unreviewed entries).

Member: methylisocitrate lyase (EC 4.1.3.30). Genes: prpB (D3872_14900, A0A418XRL5)
  (2S,3R)-3-hydroxybutane-1,2,3-tricarboxylate = pyruvate + succinate [RHEA:16809]
